MapMan bin: RNA biosynthesis > transcriptional regulation > transcription factor (PLATZ)
Species: Pisum sativum
Database: MapMan bin assignment (PLAZA 5.0)
Identifier: 15.5.41
Parent bin: RNA biosynthesis > transcriptional regulation

Genes assigned to this bin (19):
Psat0ss1424g0040, Psat7g088520, Psat5g252840, Psat7g169920, Psat7g003280, Psat4g011840, Psat7g191280, Psat6g077040, Psat3g038000, Psat1g149560, Psat2g189440, Psat5g252920, Psat3g166040, Psat2g136960, Psat7g035600, Psat5g252520, Psat4g033560, Psat4g011920, Psat2g046120
